Regulon: ORUFI04G21910 targets
Species: Oryza rufipogon
Database: PlantRegMap
Method: promoter scan with the factor's binding motif, no further support

Genes with the motif in their promoter (670):
ORUFI08G12660, ORUFI01G27340, ORUFI07G24410, ORUFI02G03170, ORUFI04G08620, EPlORUG00000000092, ORUFI03G13320, ORUFI08G18170, ORUFI11G17010, ORUFI04G15290, ORUFI03G37620, ORUFI02G09160, ORUFI02G39300, ORUFI07G04050, ORUFI02G25960, ORUFI03G27200, ORUFI07G09690, ORUFI04G23000, ORUFI07G23210, ORUFI07G12590, ORUFI12G14540, ORUFI04G29180, ORUFI08G20370, ORUFI04G31380, ORUFI02G01200,
EPlORUG00000000113, ORUFI02G36150, ORUFI04G28240, ORUFI09G03210, ORUFI05G05280, ORUFI05G04170, ORUFI10G05410, ORUFI04G14990, ORUFI01G11610, ORUFI08G13600, ORUFI08G08210, ORUFI11G17220, ORUFI07G04300, ORUFI01G31660, ORUFI07G18170, ORUFI08G24860, ORUFI10G09990, ORUFI03G08720, ORUFI03G34410, ORUFI12G05540, ORUFI06G17000, ORUFI07G23770, ORUFI05G29780, ORUFI10G20640, ORUFI04G15310,
ORUFI01G13600, ORUFI04G21970, ORUFI03G03920, ORUFI07G01530, ORUFI06G29240, ORUFI01G21760, ORUFI08G18660, ORUFI01G21770, ORUFI06G20430, ORUFI11G01900, ORUFI06G00400, ORUFI11G05280, ORUFI08G02030, ORUFI04G13590, ORUFI06G02760, ORUFI05G24660, ORUFI09G17230, ORUFI02G40100, ORUFI11G01660, ORUFI11G05830, EPlORUG00000000055, ORUFI11G05950, ORUFI10G03080, ORUFI02G06090, ORUFI03G05110,
ORUFI08G08190, ORUFI08G06670, ORUFI01G10230, ORUFI08G16300, ORUFI09G03310, ORUFI03G37500, ORUFI03G08320, ORUFI06G14610, ORUFI10G00610, ORUFI12G10720, ORUFI06G29100, EPlORUG00000000449, ORUFI09G00520, ORUFI01G20040, ORUFI05G30350, ORUFI05G01490, ORUFI01G39130, ORUFI09G02220, ORUFI03G18420, ORUFI01G02770, ORUFI03G35610, ORUFI06G14070, ORUFI06G23070, ORUFI12G07060, EPlORUG00000000091,
ORUFI09G20660, ORUFI07G20250, ORUFI11G16270, ORUFI02G21120, ORUFI02G05580, ORUFI09G07990, ORUFI09G14310, ORUFI04G32510, ORUFI12G02130, ORUFI03G11240, ORUFI03G01020, EPlORUG00000002945, EPlORUG00000000094, ORUFI06G13190, ORUFI07G08250, ORUFI02G19540, ORUFI07G25530, ORUFI02G37760, ORUFI03G42590, ORUFI03G27070, ORUFI08G05800, ORUFI07G27270, ORUFI10G06360, ORUFI04G24040, ORUFI07G08180,
ORUFI01G16710, ORUFI02G20460, ORUFI02G26070, ORUFI11G06100, ORUFI05G21980, ORUFI08G11310, ORUFI12G02180, ORUFI02G38240, ORUFI12G16820, ORUFI08G15210, ORUFI12G15330, ORUFI01G45340, ORUFI06G30060, ORUFI02G07040, ORUFI01G06240, ORUFI03G31470, ORUFI03G02380, ORUFI03G43620, ORUFI12G00490, ORUFI02G21890, ORUFI04G24220, EPlORUG00000000501, ORUFI01G26910, ORUFI05G20650, ORUFI09G16440,
ORUFI03G05600, ORUFI09G21620, ORUFI09G06490, ORUFI08G18590, ORUFI05G02010, EPlORUG00000001912, ORUFI08G17800, ORUFI01G12560, ORUFI02G39800, ORUFI08G07290, ORUFI02G28080, ORUFI11G16490, EPlORUG00000002793, ORUFI05G04690, ORUFI09G05030, ORUFI05G15070, ORUFI05G20500, ORUFI01G39230, ORUFI11G04940, ORUFI05G26780, ORUFI01G20530, ORUFI07G04230, ORUFI02G16140, ORUFI07G01820, EPlORUG00000002737,
ORUFI05G22700, EPlORUG00000002797, ORUFI11G04150, EPlORUG00000002628, ORUFI10G20270, ORUFI06G26490, ORUFI01G29780, ORUFI01G13630, ORUFI12G21120, ORUFI07G09170, ORUFI03G18090, ORUFI03G34770, ORUFI02G22690, ORUFI10G04880, ORUFI09G12240, ORUFI07G28130, ORUFI08G18070, ORUFI03G38220, ORUFI07G10030, ORUFI03G23730, ORUFI01G17940, ORUFI04G00010, ORUFI04G09630, ORUFI07G14450, ORUFI10G09510,
ORUFI05G18440, ORUFI09G00380, ORUFI01G19560, EPlORUG00000002853, ORUFI09G10220, ORUFI07G12350, ORUFI02G11860, ORUFI04G21300, ORUFI10G06910, ORUFI09G11560, ORUFI07G25780, ORUFI09G05560, ORUFI09G19890, ORUFI03G05850, ORUFI11G02090, ORUFI04G16190, ORUFI08G15660, ORUFI01G04280, ORUFI03G05450, ORUFI01G07910, ORUFI04G28600, ORUFI06G01570, ORUFI06G27270, ORUFI09G05790, ORUFI06G18380,
ORUFI12G03640, ORUFI01G48740, ORUFI08G06800, ORUFI04G20340, ORUFI06G28520, ORUFI02G14610, ORUFI08G05810, ORUFI08G23670, ORUFI01G26010, ORUFI08G22970, ORUFI12G09350, ORUFI05G15560, ORUFI01G45090, ORUFI01G11730, ORUFI03G05900, ORUFI09G03790, EPlORUG00000002419, ORUFI03G38600, ORUFI07G07080, ORUFI06G24050, ORUFI12G01760, ORUFI06G09360, ORUFI08G15030, ORUFI04G03350, ORUFI08G15800,
ORUFI12G05850, EPlORUG00000000250, ORUFI12G20730, ORUFI12G22170, ORUFI03G05610, ORUFI09G03550, ORUFI09G04410, ORUFI10G14060, ORUFI05G18560, EPlORUG00000000957, ORUFI11G01890, ORUFI07G18740, ORUFI05G27170, ORUFI03G35580, ORUFI07G09660, EPlORUG00000002391, ORUFI05G15270, ORUFI10G02700, ORUFI11G02050, ORUFI07G18550, ORUFI02G21130, ORUFI07G00300, ORUFI05G04940, ORUFI04G29330, ORUFI04G04160,
ORUFI03G13580, ORUFI05G21320, ORUFI03G28340, ORUFI03G38500, ORUFI08G09300, ORUFI06G02060, ORUFI12G01200, ORUFI11G14880, ORUFI08G13500, ORUFI09G00740, ORUFI03G06410, ORUFI11G08220, ORUFI03G41670, ORUFI03G01220, ORUFI03G10610, ORUFI05G05010, ORUFI01G10580, ORUFI07G01140, ORUFI02G14990, ORUFI02G39810, ORUFI11G01650, ORUFI01G20010, EPlORUG00000000889, ORUFI10G00860, ORUFI02G01560,
ORUFI01G26260, EPlORUG00000000967, ORUFI09G09100, ORUFI01G04300, ORUFI03G03830, ORUFI12G10640, ORUFI01G15340, ORUFI02G12430, ORUFI05G02200, ORUFI09G02840, ORUFI02G06610, ORUFI06G12060, ORUFI02G39820, ORUFI11G20440, ORUFI07G03250, ORUFI08G00720, ORUFI09G03150, ORUFI03G24290, ORUFI04G22440, ORUFI07G10710, ORUFI07G11220, ORUFI02G09230, ORUFI01G47310, ORUFI01G21850, ORUFI03G00250,
EPlORUG00000000945, ORUFI11G15020, ORUFI10G06970, ORUFI02G32340, ORUFI08G22800, ORUFI01G00860, ORUFI03G08360, ORUFI04G20170, ORUFI12G17790, ORUFI06G07000, ORUFI04G04200, ORUFI08G04570, ORUFI10G15840, ORUFI08G20360, ORUFI10G13620, ORUFI04G00400, ORUFI07G11330, ORUFI04G00820, EPlORUG00000002901, ORUFI01G31670, ORUFI10G01870, ORUFI03G15050, ORUFI02G21760, EPlORUG00000001852, ORUFI01G26090,
ORUFI03G29280, ORUFI09G11660, ORUFI12G01980, ORUFI01G37690, ORUFI02G31670, ORUFI03G07760, ORUFI07G13760, ORUFI05G30070, ORUFI03G00110, ORUFI10G05590, ORUFI05G07510, ORUFI02G00050, ORUFI05G17200, ORUFI11G25290, ORUFI04G31480, ORUFI07G26250, ORUFI08G12210, ORUFI02G05700, ORUFI11G08970, ORUFI04G04400, ORUFI07G17700, ORUFI03G24790, ORUFI01G45690, ORUFI08G06760, ORUFI06G24720,
ORUFI06G06160, ORUFI11G14620, ORUFI10G05430, ORUFI08G13160, ORUFI04G15030, ORUFI09G12140, ORUFI05G27290, ORUFI04G04970, ORUFI10G14220, ORUFI01G11740, ORUFI03G37050, ORUFI06G04870, ORUFI09G05390, ORUFI06G02830, ORUFI04G24310, ORUFI03G36770, ORUFI01G32640, ORUFI01G14670, ORUFI06G25380, ORUFI02G18100, ORUFI02G09970, ORUFI01G07410, ORUFI02G38630, ORUFI04G03820, ORUFI09G12440,
ORUFI03G05620, ORUFI03G27270, ORUFI03G15330, ORUFI05G24420, ORUFI03G35760, ORUFI01G17330, ORUFI01G09970, ORUFI12G03630, ORUFI10G02440, ORUFI03G33010, ORUFI01G36820, ORUFI11G02960, ORUFI01G36700, ORUFI03G09830, EPlORUG00000000359, ORUFI11G24890, ORUFI11G20170, ORUFI05G06270, ORUFI04G01040, ORUFI06G04180, ORUFI09G19230, ORUFI01G22120, ORUFI03G24760, EPlORUG00000001377, ORUFI08G00390,
ORUFI03G25640, ORUFI06G07980, ORUFI10G13890, ORUFI07G25730, ORUFI12G16620, ORUFI07G01030, ORUFI04G25340, ORUFI12G12100, ORUFI06G19610, ORUFI04G21610, ORUFI02G25740, EPlORUG00000002981, ORUFI05G27310, ORUFI02G25820, ORUFI06G08560, ORUFI06G28410, ORUFI01G27670, ORUFI08G12830, ORUFI01G21910, ORUFI01G14600, EPlORUG00000002749, ORUFI06G02280, ORUFI02G39190, ORUFI01G40120, ORUFI01G04520,
ORUFI08G19300, ORUFI01G18680, ORUFI08G24960, ORUFI05G18680, ORUFI06G07900, ORUFI07G06340, ORUFI11G04070, ORUFI02G38290, ORUFI01G23980, ORUFI07G10280, ORUFI07G15870, EPlORUG00000002941, ORUFI12G01330, ORUFI11G07140, ORUFI12G17720, ORUFI02G09140, ORUFI05G24020, EPlORUG00000001051, ORUFI01G48130, ORUFI02G30810, ORUFI04G21480, ORUFI12G15200, ORUFI01G03350, ORUFI01G42510, ORUFI12G18510,
ORUFI08G24430, ORUFI07G10520, ORUFI04G26050, ORUFI07G28380, ORUFI03G03780, ORUFI10G19270, EPlORUG00000001756, ORUFI09G21700, EPlORUG00000000114, ORUFI09G03860, ORUFI04G21430, ORUFI06G23570, ORUFI11G14530, ORUFI01G09160, ORUFI11G25500, ORUFI02G13680, EPlORUG00000000795, ORUFI10G16400, ORUFI12G06120, EPlORUG00000002993, ORUFI02G25750, EPlORUG00000001482, ORUFI11G13720, ORUFI12G03490, ORUFI06G27180,
ORUFI10G03560, ORUFI03G09920, ORUFI02G09450, ORUFI11G14960, ORUFI03G19300, EPlORUG00000002942, ORUFI06G08310, ORUFI07G01870, ORUFI05G02790, ORUFI03G36330, ORUFI12G19280, ORUFI03G41600, ORUFI05G22290, ORUFI08G11210, ORUFI02G02430, ORUFI06G29000, ORUFI03G04200, ORUFI09G07730, ORUFI04G01430, ORUFI02G23180, ORUFI02G11710, ORUFI11G18020, ORUFI04G28200, ORUFI12G00500, ORUFI06G13660,
ORUFI02G08820, ORUFI01G06510, ORUFI04G29070, ORUFI06G09430, ORUFI02G09930, ORUFI12G02030, ORUFI08G18690, ORUFI02G07420, EPlORUG00000000083, ORUFI08G19610, ORUFI12G18370, ORUFI07G26550, ORUFI03G00120, EPlORUG00000002832, EPlORUG00000001807, ORUFI10G17970, ORUFI06G09830, ORUFI12G09720, ORUFI03G03860, EPlORUG00000002342, EPlORUG00000001079, ORUFI10G04970, ORUFI07G28090, ORUFI02G11590, ORUFI01G01490,
ORUFI12G02150, ORUFI05G22360, EPlORUG00000001448, ORUFI10G15160, ORUFI02G09650, ORUFI09G20480, ORUFI07G04210, ORUFI06G06660, ORUFI02G26690, ORUFI12G04860, ORUFI12G08500, ORUFI02G14600, ORUFI11G01860, ORUFI01G24300, ORUFI09G22170, ORUFI01G39460, ORUFI06G03590, ORUFI06G29110, ORUFI08G25260, ORUFI08G12020, ORUFI01G44710, ORUFI12G04680, ORUFI04G27810, ORUFI04G28870, ORUFI01G42390,
ORUFI06G05700, ORUFI08G12240, ORUFI11G05650, ORUFI02G06100, ORUFI06G08240, ORUFI10G06080, ORUFI03G29980, ORUFI12G14450, ORUFI12G01750, ORUFI07G00140, EPlORUG00000000870, ORUFI10G03440, ORUFI08G04210, ORUFI11G07830, ORUFI06G11620, ORUFI04G01140, ORUFI05G01510, ORUFI05G24670, ORUFI04G08320, ORUFI01G29720, ORUFI08G19270, ORUFI04G26570, EPlORUG00000003087, ORUFI09G04140, ORUFI11G06640,
ORUFI04G10530, ORUFI06G13700, EPlORUG00000000886, ORUFI11G22740, ORUFI03G18870, ORUFI01G30870, ORUFI12G07100, ORUFI10G19150, ORUFI01G07470, ORUFI03G17610, ORUFI06G01800, ORUFI02G29950, ORUFI04G11670, ORUFI02G14430, ORUFI06G20260, ORUFI01G42780, ORUFI12G04720, ORUFI01G05700, EPlORUG00000002411, ORUFI01G31590, ORUFI03G00480, ORUFI01G14520, ORUFI03G21780, ORUFI10G00880, ORUFI07G12600,
ORUFI07G10350, ORUFI04G00050, ORUFI06G30040, EPlORUG00000000797, ORUFI12G17340, ORUFI02G04070, ORUFI06G15210, ORUFI03G28160, ORUFI01G07620, ORUFI05G26940, ORUFI05G07660, ORUFI11G03790, ORUFI01G10900, ORUFI06G02840, ORUFI02G36730, ORUFI01G07030, ORUFI12G16190, ORUFI11G23880, ORUFI08G22720, ORUFI03G19180, ORUFI01G02400, ORUFI01G04570, ORUFI07G09940, ORUFI05G18030, ORUFI11G21530,
ORUFI03G14060, EPlORUG00000000676, ORUFI05G22130, ORUFI08G01400, ORUFI06G06210, ORUFI11G05970, ORUFI01G16170, ORUFI02G14070, ORUFI07G16210, ORUFI10G19010, ORUFI01G12540, ORUFI11G09290, ORUFI02G27120, ORUFI01G30300, ORUFI06G29740, ORUFI01G46180, EPlORUG00000001109, ORUFI01G04960, ORUFI08G19630, ORUFI06G05090
